GMP biosynthesis in Cryobacterium lyxosi

Class: Purine metabolism. Proteins placed by automatic annotation (unreviewed entries).

Sub-pathway: GMP from XMP (L-Gln route)
Step 1 of 1: GMP synthase (glutamine-hydrolyzing) (EC 6.3.5.2). Genes: guaA (E3T27_11660, A0A4R8ZDF8)
  XMP + L-glutamine + ATP + H2O = GMP + L-glutamate + AMP + diphosphate + 2 H(+) [RHEA:11680]
